Organism: Musa balbisiana
Source: MbalbisianaCyc enzyme list, placed on PMN pathways by enzyme name (computationally predicted pathway/genome database)

Reaction steps:
1. UDP-α-D-glucose + a 1,3-β-D-glucan => a 1,3-β-D-glucan + UDP (EC 2.4.1.34)
   enzyme: callose synthase, encoded by ITC1587_BCHR2_G03530, ITC1587_BCHR2_G03532, ITC1587_BCHR2_G03533, ITC1587_BCHR10_G28499, ITC1587_BCHR10_G28500, ITC1587_BCHR10_G31005, ITC1587_BCHR7_G20074, ITC1587_BCHR4_G08483, ITC1587_BCHR8_G22663, ITC1587_BCHR8_G22664, ITC1587_BCHR8_G22665, ITC1587_BCHR8_G22667, ITC1587_BCHR1_G00524, ITC1587_BCHR1_G00525, ITC1587_BCHR1_G00527, ITC1587_BCHR1_G00528, ITC1587_BCHR1_G00531, ITC1587_BCHR1_G01325, ITC1587_BCHR5_G12699, ITC1587_BCHR5_G12700, ITC1587_BCHR5_G12701, ITC1587_BCHR5_G12702, ITC1587_BCHR1_G02626, ITC1587_BCHR5_G13317, ITC1587_BCHR5_G13318

Genes (25): ITC1587_BCHR2_G03530, ITC1587_BCHR2_G03532, ITC1587_BCHR2_G03533, ITC1587_BCHR10_G28499, ITC1587_BCHR10_G28500, ITC1587_BCHR10_G31005, ITC1587_BCHR7_G20074, ITC1587_BCHR4_G08483, ITC1587_BCHR8_G22663, ITC1587_BCHR8_G22664, ITC1587_BCHR8_G22665, ITC1587_BCHR8_G22667, ITC1587_BCHR1_G00524, ITC1587_BCHR1_G00525, ITC1587_BCHR1_G00527, ITC1587_BCHR1_G00528, ITC1587_BCHR1_G00531, ITC1587_BCHR1_G01325, ITC1587_BCHR5_G12699, ITC1587_BCHR5_G12700, ITC1587_BCHR5_G12701, ITC1587_BCHR5_G12702, ITC1587_BCHR1_G02626, ITC1587_BCHR5_G13317, ITC1587_BCHR5_G13318

Pathway name: 1,3-β-D-glucan biosynthesis

Identifier: PWY-6773
Synonyms: callose biosynthesis
Pathway class: Polysaccharide Biosynthesis
Evidence in the reference record: computational

Summary (from the reference record of this pathway):
Cell walls of higher plants contain callose, which is a linear homopolysaccharide made up a 1,3-β-D-glucan with β-1,6 branches. Callose plays an important role in many processes associated with plant development and in response to environmental stimuli in the form of abiotic and biotic stresses. Callose is also a transitory component of cell plate involved in the formation of new walls during cell division. It is a structural component of plasmodesmatal canals, and is also found in developing cell walls of fibre cells and cotton seed hairs [PMID 19410266]. The source for the sugar units for callose biosynthesis is UDP-D-glucose, and the main enzyme in callose biosynthesis is callose synthase. The molecular mechanism underlying callose biosynthesis is still poorly understood. Molecular studies have revealed a set of genes in Arabidopsis genome that catalyze and degrade callose [PMID 19286936]. 12 glucan synthase like (GSL) genes appear to be involved in male gametogenesis in Arabidopsis [PMID 18315544]. Two genes, GSL1 and GSL5, are also known to play a role in pollen development and fertility [PMID 16021399]. Callose is degraded by β-1,3-glucanases [PMID 11785931]. See [PMID 19816126] for a review.
